Target: Cfap99
Organism: Mus musculus (translated from human by orthology)
Evidence: text mining, prediction, high-throughput screens or automatic expansion of pathway diagrams; not curated as such by hand
Identifier: A0A140LIX9

Text-mined or predicted regulation:
- Transcription factors without a cited paper, each regulates transcription of Cfap99: Foxj2, Neurod1 [ReMap, DoRothEA confidence D]